Arginine biosynthesis - Kushneria phosphatilytica
KEGG pathway kuy00220
Organism: Kushneria phosphatilytica (Prokaryotes > Bacteria > other Gammaproteobacteria > Kushneria)
Derived from the reference map by orthology, which does not show that the pathway is active here.
Class: Metabolism > Amino acid metabolism

## Ornithine biosynthesis, glutamate => ornithine (module M00028, complete in this genome)
1) L-Glutamate => N-Acetyl-L-glutamate. Acetyl-CoA + L-Glutamate <=> CoA + N-Acetyl-L-glutamate (R00259, EC 2.3.1.1). Catalysed by glutamate N-acetyltransferase / amino-acid N-acetyltransferase: argJ (FY550_09870); amino-acid N-acetyltransferase: FY550_04360.
2) N-Acetyl-L-glutamate => N-Acetyl-L-glutamate 5-phosphate. ATP + N-Acetyl-L-glutamate <=> ADP + N-Acetyl-L-glutamate 5-phosphate (R02649, EC 2.7.2.8). Catalysed by acetylglutamate kinase: argB (FY550_13235).
3) N-Acetyl-L-glutamate 5-phosphate => N-Acetyl-L-glutamate 5-semialdehyde. N-Acetyl-L-glutamate 5-semialdehyde + Orthophosphate + NADP+ <=> N-Acetyl-L-glutamate 5-phosphate + NADPH + H+ (R03443, EC 1.2.1.38). Catalysed by N-acetyl-gamma-glutamyl-phosphate reductase: argC (FY550_12695).
4) N-Acetyl-L-glutamate 5-semialdehyde => N-Acetylornithine. N-Acetylornithine + 2-Oxoglutarate <=> N-Acetyl-L-glutamate 5-semialdehyde + L-Glutamate (R02283, EC 2.6.1.11). Catalysed by acetylornithine/N-succinyldiaminopimelate aminotransferase: FY550_03650.
5) N-Acetylornithine => L-Ornithine. N-Acetylornithine + H2O <=> Acetate + L-Ornithine (R00669, EC 3.5.1.16). Catalysed by acetylornithine deacetylase: argE (FY550_09640). Alternatively: N-Acetylornithine + L-Glutamate <=> L-Ornithine + N-Acetyl-L-glutamate (R02282, EC 2.3.1.35). Catalysed by glutamate N-acetyltransferase / amino-acid N-acetyltransferase: argJ.

## Arginine biosynthesis, ornithine => arginine (module M00844, complete in this genome)
1) Carbamoyl phosphate + L-Ornithine => L-Citrulline. Carbamoyl phosphate + L-Ornithine <=> Orthophosphate + L-Citrulline (R01398, EC 2.1.3.3). Catalysed by ornithine carbamoyltransferase: argF (FY550_09200), FY550_11510.
2) L-Citrulline + L-Aspartate => N-(L-Arginino)succinate. ATP + L-Citrulline + L-Aspartate <=> AMP + Diphosphate + N-(L-Arginino)succinate (R01954, EC 6.3.4.5). Catalysed by argininosuccinate synthase: FY550_09185.
3) N-(L-Arginino)succinate => L-Arginine + Fumarate. N-(L-Arginino)succinate <=> Fumarate + L-Arginine (R01086, EC 4.3.2.1). Catalysed by argininosuccinate lyase: argH (FY550_00750).

## Ornithine-ammonia cycle (module M00978, partly present)
1) Ammonia => L-Glutamine. ATP + L-Glutamate + Ammonia <=> ADP + Orthophosphate + L-Glutamine (R00253, EC 6.3.1.2). Catalysed by glutamine synthetase: FY550_10215, FY550_10235, FY550_15445.
2) L-Glutamine => Carbamoyl phosphate. 2 ATP + L-Glutamine + HCO3- + H2O <=> 2 ADP + Orthophosphate + L-Glutamate + Carbamoyl phosphate (R00575, EC 6.3.5.5). Catalysed by carbamoyl-phosphate synthase large subunit: carB (FY550_14345); carbamoyl-phosphate synthase small subunit: carA (FY550_14350).
3) Carbamoyl phosphate => L-Citrulline. Reaction R01398 (argF, FY550_11510), as in step 1 of module M00844.
4) L-Citrulline => N-(L-Arginino)succinate. Reaction R01954 (FY550_09185), as in step 2 of module M00844.
5) N-(L-Arginino)succinate => L-Arginine. Reaction R01086 (argH), as in step 3 of module M00844.
6) L-Arginine => CO2 + Ammonia. Reaction R13308. No gene is listed for this step.

## Further reactions
  N-Acetyl-L-citrulline => L-Citrulline. N-Acetyl-L-citrulline + H2O <=> Acetate + L-Citrulline (R09107, EC 3.5.1.16). Catalysed by acetylornithine deacetylase: argE.
  L-Glutamate <=> Ammonia. L-Glutamate + NAD+ + H2O <=> 2-Oxoglutarate + Ammonia + NADH + H+ (R00243, EC 1.4.1.2). Catalysed by glutamate dehydrogenase: FY550_10940.
  Ammonia <=> Carbamoyl phosphate. ATP + Ammonia + HCO3- <=> ADP + Carbamoyl phosphate + H2O (R00150, EC 2.7.2.2). Catalysed by carbamate kinase: arcC (FY550_11505).
  L-Arginine <=> L-Citrulline. L-Arginine + H2O <=> L-Citrulline + Ammonia (R00552, EC 3.5.3.6). Catalysed by arginine deiminase: arcA (FY550_11515).
  L-Glutamine => Ammonia. L-Glutamine + H2O <=> L-Glutamate + Ammonia (R00256, EC 6.3.5.5). Catalysed by carbamoyl-phosphate synthase large subunit: carB; carbamoyl-phosphate synthase small subunit: carA.
  2-Oxoglutarate => L-Glutamate. L-Alanine + 2-Oxoglutarate <=> Pyruvate + L-Glutamate (R00258, EC 2.6.1.2). Catalysed by alanine-synthesizing transaminase: FY550_10895.
  2-Oxoglutarate => L-Glutamate. L-Aspartate + 2-Oxoglutarate <=> Oxaloacetate + L-Glutamate (R00355, EC 2.6.1.1). Catalysed by aspartate aminotransferase: FY550_06530.

## Modules complete in this genome
  Ornithine biosynthesis, glutamate => ornithine (M00028)
  Arginine biosynthesis, ornithine => arginine (M00844)
